Mesorhizobium japonicum R7ANSstar
=================================

Carbohydrate-active enzymes of this genome, by CAZy family (locus or protein name [GenBank protein]).
Taxonomy ID: 2066070
Lineage: cellular organisms; Bacteria; Pseudomonadati; Pseudomonadota; Alphaproteobacteria; Hyphomicrobiales; Phyllobacteriaceae; Mesorhizobium
Glycoside Hydrolases (GH) in 37 proteins; GlycosylTransferases (GT) in 66 proteins; Carbohydrate Esterases (CE) in 4 proteins; Carbohydrate-Binding Modules (CBM) in 4 proteins

GH3 (1): HKB47_17000 (NagZ) [QJI90523.1]
GH4 (2): HKB47_28690 [QJI92607.1]; HKB47_28665 [QJI92602.1]
GH5 (2): HKB47_13205 [QJI89825.1]; HKB47_06125 [QJI88551.1]
GH13 (2): HKB47_01865 [QJI87770.1]; HKB47_24285 [QJI91835.1]
GH15 (1): HKB47_05095 [QJI88358.1]
GH16 (2): HKB47_01210 [QJI87653.1]; HKB47_11325 [QJI89490.1]
GH23 (4): HKB47_23675 [QJI91723.1]; HKB47_06525 [QJI88627.1]; HKB47_11525 [QJI89526.1]; HKB47_15140 [QJI90180.1]
GH25 (4): HKB47_24875 [QJI93015.1]; HKB47_23660 (fragment) [QJI91721.1]; HKB47_15080 [QJI90169.1]; HKB47_20270 [QJI91114.1]
GH26 (1): HKB47_23175 [QJI91629.1]
GH51 (1): HKB47_07305 [QJI88768.1]
GH63 (1): HKB47_25640 [QJI92079.1]
GH102 (1): HKB47_03845 [QJI88128.1]
GH103 (4): HKB47_04485 [QJI88245.1]; HKB47_09630 [QJI89181.1]; HKB47_00275 [QJI87477.1]; HKB47_15075 [QJI90168.1]
GH108 (2): HKB47_22535 [QJI91517.1]; HKB47_12515 [QJI89699.1]
GH127 (1): HKB47_12585 [QJI89713.1]
GH144 (1): HKB47_01310 [QJI87673.1]
GH176 (1): HKB47_18255 [QJI92927.1]
GHnc (2): HKB47_14795 [QJI90113.1]; HKB47_09980 [QJI92820.1]
GT1 (4): HKB47_08700 [QJI89010.1]; HKB47_08710 [QJI89012.1]; HKB47_05175 [QJI88373.1]; HKB47_05145 [QJI88368.1]
GT2 (23): HKB47_01160 [QJI87643.1]; HKB47_03355 [QJI88039.1]; HKB47_24450 [QJI91860.1]; HKB47_11420 [QJI89508.1]; HKB47_23170 [QJI91628.1]; HKB47_01170 [QJI87645.1]; HKB47_24395 [QJI91852.1]; HKB47_01165 [QJI87644.1]; HKB47_03100 [QJI87991.1]; HKB47_26360 [QJI92211.1]; HKB47_08585 (fragment) [QJI92806.1]; HKB47_09390 [QJI89136.1]; HKB47_28950 [QJI92656.1]; HKB47_21855 [QJI91401.1]; HKB47_13725 [QJI89922.1]; HKB47_10220 [QJI89294.1]; HKB47_27730 [QJI92449.1]; HKB47_25295 [QJI92016.1]; HKB47_20715 [QJI91194.1]; HKB47_28415 [QJI92558.1]; HKB47_01220 [QJI87655.1]; HKB47_00965 [QJI87607.1]; HKB47_13720 [QJI89921.1]
GT2+CEnc (1): HKB47_08590 [QJI88991.1]
GT4 (13): HKB47_11005 [QJI89432.1]; HKB47_08670 [QJI89005.1]; HKB47_08705 [QJI89011.1]; HKB47_21245 [QJI91293.1]; HKB47_14245 [QJI92886.1]; HKB47_27500 [QJI92411.1]; HKB47_13210 [QJI89826.1]; HKB47_13215 [QJI89827.1]; HKB47_22440 [QJI91501.1]; HKB47_26365 [QJI92212.1]; HKB47_03110 [QJI87993.1]; HKB47_01190 [QJI87649.1]; HKB47_18250 [QJI90752.1]
GT5 (1): HKB47_24300 (GlgA) [QJI91838.1]
GT9 (2): HKB47_11390 (WaaF) [QJI89502.1]; HKB47_11385 (WaaC) [QJI89501.1]
GT19 (1): HKB47_18495 (LpxB) [QJI90798.1]
GT20 (1): HKB47_18260 [QJI90753.1]
GT21 (1): HKB47_29020 [QJI93092.1]
GT25 (2): HKB47_00945 [QJI87603.1]; HKB47_28970 (fragment) [QJI92659.1]
GT26 (1): HKB47_28405 [QJI92556.1]
GT28 (1): HKB47_15200 (MurG) [QJI90191.1]
GT30 (1): HKB47_21920 [QJI91411.1]
GT35 (1): HKB47_24315 [QJI91841.1]
GT51 (5): HKB47_08750 [QJI89019.1]; HKB47_06570 (MtgA) [QJI88634.1]; HKB47_19920 [QJI91050.1]; HKB47_24010 [QJI91783.1]; HKB47_14755 (PbpC) [QJI92894.1]
GT84+GH189+GH94 (1): HKB47_21710 [QJI91376.1]
GT119 (1): HKB47_15195 (FtsW) [QJI90190.1]
GT121 (1): HKB47_24370 [QJI91849.1]
GTnc (3): HKB47_01320 [QJI87674.1]; HKB47_01175 [QJI87646.1]; HKB47_25005 (fragment) [QJI91963.1]
GTnc+GT25 (1): HKB47_18705 [QJI90835.1]
CE4 (1): HKB47_01770 (PuuE) [QJI87752.1]
CE9 (1): HKB47_03235 (NagA) [QJI88016.1]
CE11 (1): HKB47_15235 [QJI90198.1]
CBM48+GH13 (2): HKB47_24310 (GlgB) [QJI91840.1]; HKB47_24290 (GlgX) [QJI91836.1]
CBM50 (1): HKB47_23420 [QJI91676.1]
CBM50+CBM50 (1): HKB47_17045 [QJI90532.1]